Pathway: D-Amino acid metabolism - Actibacterium sp. EMB200-NS6
KEGG pathway con00470
Organism: Actibacterium sp. EMB200-NS6 (Prokaryotes > Bacteria > Alphaproteobacteria > Actibacterium)
The steps and any description are KEGG's general ones. This genome's genes are matched to them by orthology.
Only part of this genome's gene assignments is listed here.
Class: Metabolism > Metabolism of other amino acids

[Reactions]
D-Ornithine <=> 5-Amino-2-oxopentanoic acid. D-Ornithine + 2-Oxo acid <=> 5-Amino-2-oxopentanoic acid + D-Amino acid (R02459, EC 2.6.1.21). Catalysed by D-alanine transaminase: TQ29_15140.
D-Arginine <=> 5-Guanidino-2-oxopentanoate. D-Arginine + 2-Oxo acid <=> 5-Guanidino-2-oxopentanoate + D-Amino acid (R02924, EC 2.6.1.21). Catalysed by D-alanine transaminase: TQ29_15140.
L-Alanine <=> D-Alanine (R00401, EC 5.1.1.1). Catalysed by alanine racemase: TQ29_06545.
D-Alanine <=> Pyruvate. D-Alanine + 2-Oxoglutarate <=> Pyruvate + D-Glutamate (R01148, EC 2.6.1.21). Catalysed by D-alanine transaminase: TQ29_15140.
D-Alanine => D-Alanyl-D-alanine. ATP + 2 D-Alanine <=> ADP + Orthophosphate + D-Alanyl-D-alanine (R01150, EC 6.3.2.4). Catalysed by D-alanine-D-alanine ligase: TQ29_06040.
D-Alanine <=> Pyruvate. D-Amino acid + Pyruvate <=> 2-Oxo acid + D-Alanine (R01344, EC 2.6.1.21). Catalysed by D-alanine transaminase: TQ29_15140.
D-Glutamine => D-Glutamate. D-Glutamine + H2O <=> D-Glutamate + Ammonia (R01579, EC 3.5.1.2). Catalysed by glutaminase: TQ29_09110; phosphoribosylformylglycinamidine synthase subunit PurQ / glutaminase: TQ29_08920.
D-Glutamate => UDP-N-acetylmuramoyl-L-alanyl-D-glutamate. ATP + UDP-N-acetylmuramoyl-L-alanine + D-Glutamate <=> ADP + Orthophosphate + UDP-N-acetylmuramoyl-L-alanyl-D-glutamate (R02783, EC 6.3.2.9). Catalysed by UDP-N-acetylmuramoylalanine--D-glutamate ligase: TQ29_05980.
D-Glutamate => N-Acetyl-D-glutamate. D-Glutamate + Acetyl-CoA <=> N-Acetyl-D-glutamate + CoA (R13096, EC 2.3.1.-). Catalysed by D-glutamate N-acetyltransferase: TQ29_15150.
N-Acetyl-D-glutamate <=> N-Acetyl-L-glutamate (R13097, EC 5.1.1.25). Catalysed by L-Ala-D/L-Glu epimerase / N-acetyl-D-glutamate racemase: TQ29_15145.
L-Glutamate <=> D-Glutamate (R00260, EC 5.1.1.3). Catalysed by glutamate racemase: TQ29_10710.
D-Phenylalanine <=> Phenylpyruvate. D-Phenylalanine + 2-Oxoglutarate <=> Phenylpyruvate + D-Glutamate (R01582, EC 2.6.1.21). Catalysed by D-alanine transaminase: TQ29_15140.
LL-2,6-Diaminoheptanedioate <=> meso-2,6-Diaminoheptanedioate (R02735, EC 5.1.1.7). Catalysed by diaminopimelate epimerase: TQ29_17195.
meso-2,6-Diaminoheptanedioate => L-Lysine. meso-2,6-Diaminoheptanedioate <=> L-Lysine + CO2 (R00451, EC 4.1.1.20). Catalysed by diaminopimelate decarboxylase: TQ29_15200.
D-Lysine => 6-Amino-2-oxohexanoate. D-Lysine + 2-Oxo acid <=> 6-Amino-2-oxohexanoate + D-Amino acid (R02851, EC 2.6.1.21). Catalysed by D-alanine transaminase: TQ29_15140.
